UDP-alpha-D-glucuronate biosynthesis in Arthrobacter cupressi

Class: Nucleotide-sugar biosynthesis. Proteins placed by automatic annotation (unreviewed entries).

Sub-pathway: UDP-alpha-D-glucuronate from UDP-alpha-D-glucose
Step 1 of 1: UDP-glucose 6-dehydrogenase (EC 1.1.1.22). Genes: SAMN05216555_101232 (A0A1G8IFJ7), SAMN05216555_101402 (A0A1G8IZI7)
  UDP-alpha-D-glucose + 2 NAD(+) + H2O = UDP-alpha-D-glucuronate + 2 NADH + 3 H(+) [RHEA:23596]
